Organism: Phyllostachys edulis
Source: MapMan bin assignment (PLAZA 5.0)

Genes assigned to this bin (3):
- PH02Gene27000
- PH02Gene25015
- PH02Gene09538

MapMan bin: Cellular respiration > tricarboxylic acid cycle > succinyl-CoA ligase heterodimer > subunit beta
Identifier: 2.3.5.2
Parent bin: Cellular respiration > tricarboxylic acid cycle > succinyl-CoA ligase heterodimer
